Pathway: Inositol phosphate metabolism - Atlantibacter subterraneus
KEGG pathway asub00562
Organism: Atlantibacter subterraneus (Prokaryotes > Bacteria > Enterobacteria > Atlantibacter)
Derived from the reference map by orthology, which does not show that the pathway is active here.
Class: Metabolism > Carbohydrate metabolism

[Reactions]
  1D-myo-Inositol 3-phosphate => myo-Inositol. 1D-myo-Inositol 3-phosphate + H2O <=> myo-Inositol + Orthophosphate (R01187, EC 3.1.3.25). Catalysed by myo-inositol-1(or 4)-monophosphatase: suhB (NLZ15_16320).
  Inositol 1-phosphate => myo-Inositol. Inositol 1-phosphate + H2O <=> myo-Inositol + Orthophosphate (R01185, EC 3.1.3.25). Catalysed by myo-inositol-1(or 4)-monophosphatase: suhB.
  Glycerone phosphate => D-Glyceraldehyde 3-phosphate. D-Glyceraldehyde 3-phosphate <=> Glycerone phosphate (R01015, EC 5.3.1.1). Catalysed by triosephosphate isomerase (TIM): NLZ15_15040, tpiA (NLZ15_21630).
  myo-Inositol 4-phosphate => myo-Inositol. myo-Inositol 4-phosphate + H2O <=> myo-Inositol + Orthophosphate (R01186, EC 3.1.3.25). Catalysed by myo-inositol-1(or 4)-monophosphatase: suhB.
